GMP biosynthesis in Bradyrhizobium ivorense

Class: Purine metabolism. Proteins placed by automatic annotation (unreviewed entries).

Sub-pathway: GMP from XMP (L-Gln route)
Step 1 of 1: GMP synthase (glutamine-hydrolyzing) (EC 6.3.5.2). Genes: guaA_3 (CI1B_41150, A0A508TDU5)
  XMP + L-glutamine + ATP + H2O = GMP + L-glutamate + AMP + diphosphate + 2 H(+) [RHEA:11680]
